Nitrogen metabolism - Dialister hominis
KEGG pathway dho00910
Organism: Dialister hominis (Prokaryotes > Bacteria > other Bacillota > Dialister)
Projected from a reference pathway through KEGG orthologs, so not all of it need apply to this organism.
Class: Metabolism > Energy metabolism

Reactions
* Ammonia => L-Glutamine. ATP + L-Glutamate + Ammonia <=> ADP + Orthophosphate + L-Glutamine (R00253, EC 6.3.1.2). Catalysed by glutamine synthetase: glnA_1 (Dia5BBH33_06230), glnA_2 (Dia5BBH33_06240).
* L-Glutamate <=> Ammonia. L-Glutamate + NAD+ + H2O <=> 2-Oxoglutarate + Ammonia + NADH + H+ (R00243, EC 1.4.1.3). Catalysed by glutamate dehydrogenase (NAD(P)+): Dia5BBH33_15310.
* L-Glutamate <=> Ammonia. L-Glutamate + NADP+ + H2O <=> 2-Oxoglutarate + Ammonia + NADPH + H+ (R00248, EC 1.4.1.3). Catalysed by glutamate dehydrogenase (NAD(P)+): Dia5BBH33_15310.
* CO2 => HCO3-. HCO3- + H+ <=> CO2 + H2O (R10092, EC 4.2.1.1). Catalysed by carbonic anhydrase: Dia5BBH33_11290.
* 2-Nitropropane => Nitrite. Ethylnitronate + Oxygen + Reduced FMN <=> Acetaldehyde + Nitrite + FMN + H2O (R00025, EC 1.13.12.16). Catalysed by nitronate monooxygenase: Dia5BBH33_06940.
* Nitrile => Ammonia. Nitrile + 2 H2O <=> Carboxylate + Ammonia (R00540, EC 3.5.5.1). Catalysed by nitrilase: Dia5BBH33_04890.
